Organism: Helicobacter canis NCTC 12740. Proteins placed by automatic annotation (unreviewed entries).

Sub-pathway: L-tryptophan from chorismate
Step 2 of 5: anthranilate phosphoribosyltransferase (EC 2.4.2.18). Genes: trpD (HMPREF2087_00878, V8CHE7)
  N-(5-phospho-beta-D-ribosyl)anthranilate + diphosphate = 5-phospho-alpha-D-ribose 1-diphosphate + anthranilate [RHEA:11768]
Step 3 of 5: phosphoribosylanthranilate isomerase (EC 5.3.1.24). Genes: trpF (HMPREF2087_00890, V8CGI9)
  N-(5-phospho-beta-D-ribosyl)anthranilate = 1-(2-carboxyphenylamino)-1-deoxy-D-ribulose 5-phosphate [RHEA:21540]
Step 4 of 5: indole-3-glycerol-phosphate synthase (EC 4.1.1.48). Genes: trpC (HMPREF2087_00540, V8CKK8)
  1-(2-carboxyphenylamino)-1-deoxy-D-ribulose 5-phosphate + H(+) = (1S,2R)-1-C-(indol-3-yl)glycerol 3-phosphate + CO2 + H2O [RHEA:23476]
Step 5 of 5: tryptophan synthase (EC 4.2.1.20). Genes: trpA (HMPREF2087_00891, V8CGN2), trpB (HMPREF2087_00892, V8CHN0)
  (1S,2R)-1-C-(indol-3-yl)glycerol 3-phosphate + L-serine = D-glyceraldehyde 3-phosphate + L-tryptophan + H2O [RHEA:10532]

Pathway: L-tryptophan biosynthesis (amino-acid biosynthesis) in Helicobacter canis NCTC 12740.
